L-kynurenine degradation in Echinicola soli

Class: Amino-acid degradation. Proteins placed by automatic annotation (unreviewed entries).

Sub-pathway: L-alanine and anthranilate from L-kynurenine
Step 1 of 1: kynureninase (EC 3.7.1.3). Genes: kynU (FKX85_06930, A0A514CG47)
  3-hydroxy-L-kynurenine + H2O = 3-hydroxyanthranilate + L-alanine + H(+) [RHEA:25143]
  L-kynurenine + H2O = anthranilate + L-alanine + H(+) [RHEA:16813]
